L-methionine biosynthesis via de novo pathway in Persicimonas caeni

Class: Amino-acid biosynthesis. Proteins placed by automatic annotation (unreviewed entries).

Sub-pathway: L-homoserine from L-aspartate
Step 1 of 3: aspartate kinase (EC 2.7.2.4). Genes: FIV42_03900 (A0A4Y6PQ72)
  L-aspartate + ATP = 4-phospho-L-aspartate + ADP [RHEA:23776]
Step 1 of 3: aspartate kinase (EC 2.7.2.4); homoserine dehydrogenase (EC 1.1.1.3). Genes: thrA (FIV42_08455, A0A4Y6PR86), thrA (FIV42_09895, A0A4Y6PRS3)
  L-aspartate + ATP = 4-phospho-L-aspartate + ADP [RHEA:23776]
  L-homoserine + NAD(+) = L-aspartate 4-semialdehyde + NADH + H(+) [RHEA:15757]
  L-homoserine + NADP(+) = L-aspartate 4-semialdehyde + NADPH + H(+) [RHEA:15761]
Step 2 of 3: aspartate-semialdehyde dehydrogenase (EC 1.2.1.11). Genes: asd (FIV42_14770, A0A4Y6PW41)
  L-aspartate 4-semialdehyde + phosphate + NADP(+) = 4-phospho-L-aspartate + NADPH + H(+) [RHEA:24284]

Sub-pathway: L-methionine from L-homocysteine (MetH route)
Step 1 of 1: methionine synthase (EC 2.1.1.13). Genes: metH (FIV42_07845, A0A4Y6PQQ0)
  (6S)-5-methyl-5,6,7,8-tetrahydrofolate + L-homocysteine = (6S)-5,6,7,8-tetrahydrofolate + L-methionine [RHEA:11172]

Not placed at a step:
Other members. Genes: FIV42_21635 (A0A4Y6PY62)
